Lactobacillus parakefiri strain OG2 (Tjmoutinho/Lactobacillus): One carbon pool by folate
Organism: Lentilactobacillus parakefiri
11 reactions and 9 genes.
The model file names no subsystems; reactions are grouped by the subsystem or pathway that their identifiers have in BiGG, VMH, KEGG or MetaCyc, so a group may be only a fragment of its pathway.

- NADP + 5-Methyltetrahydrofolate <-> NADPH + H+ + 5-10-Methylenetetrahydrofolate in the cytosol. 5-methyltetrahydrofolate:NADP+ oxidoreductase (EC 1.5.1.20), encoded by 152332_._4_._peg_._1820 or 152332_._4_._peg_._2628 or 152332_._4_._peg_._541.
- NADP + 5-10-Methylenetetrahydrofolate <-> NADPH + 5-10-Methenyltetrahydrofolate in the cytosol. 5,10-methylenetetrahydrofolate:NADP+ oxidoreductase (EC 1.5.1.5), encoded by 152332_._4_._peg_._1567 and 152332_._4_._peg_._1567.
- H2O + 5-10-Methenyltetrahydrofolate <-> H+ + 10-Formyltetrahydrofolate in the cytosol. 5,10-Methenyltetrahydrofolate 5-hydrolase(decyclizing) (EC 3.5.4.9), encoded by 152332_._4_._peg_._3019 or (152332_._4_._peg_._1567 and 152332_._4_._peg_._1567).
- ATP + Formate + Tetrahydrofolate <-> ADP + Phosphate + 10-Formyltetrahydrofolate in the cytosol. Formate:tetrahydrofolate ligase (ADP-forming) (EC 6.3.4.3), encoded by 152332_._4_._peg_._3019.
- 2 H+ + Tetrahydrofolate + N-Formyl-GAR <-> H2O + 5-10-Methenyltetrahydrofolate + GAR in the cytosol. rxn03005 (EC 2.1.2.2), encoded by 152332_._4_._peg_._1252.
- H2O + 5-10-Methenyltetrahydrofolate <-> H+ + 5-Formyltetrahydrofolate in the cytosol. S-Aminomethyldihydrolipoylprotein:(6S)-tetrahydrofolate aminomethyltransferase (ammonia-forming) (EC 2.1.2.10), encoded by 152332_._4_._peg_._1252.
- L-Glutamate + 5-Formyltetrahydrofolate <-> H+ + Tetrahydrofolate + N-Formyl-L-glutamate in the cytosol. 5-Formyltetrahydrofolate:L-glutamate N-formiminotransferase (EC 2.1.2.5), encoded by 152332_._4_._peg_._1579.
- NADP + Tetrahydrofolate <-> NADPH + H+ + Dihydrofolate in the cytosol. 5,6,7,8-Tetrahydrofolate:NADP+ oxidoreductase (EC 1.5.1.3), encoded by 152332_._4_._peg_._485.
- NADP + Dihydrofolate <-> NADPH + H+ + Folate in the cytosol. Dihydrofolate:NADP+ oxidoreductase (EC 1.5.1.3), encoded by 152332_._4_._peg_._485.
- ATP + 5-Formyltetrahydrofolate -> ADP + Phosphate + 5-10-Methenyltetrahydrofolate in the cytosol. 5-Formyltetrahydrofolate cyclo-ligase (ADP-forming) (EC 6.3.3.2), encoded by 152332_._4_._peg_._2269.
- NAD + 5-Methyltetrahydrofolate <-> NADH + H+ + 5-10-Methylenetetrahydrofolate in the cytosol. 5-methyltetrahydrofolate:NAD+ oxidoreductase (EC 1.5.1.20), encoded by 152332_._4_._peg_._1820 or 152332_._4_._peg_._2628 or 152332_._4_._peg_._541.